One subsystem of EMBL GEMs Mangrovimonas yunxiaonensis LY01, a genome-scale metabolic model of Mangrovimonas yunxiaonensis LY01: 5 reactions and 5 genes.
The model file names no subsystems; reactions are grouped by the subsystem or pathway that their identifiers have in BiGG, VMH, KEGG or MetaCyc, so a group may be only a fragment of its pathway.

reaction | equation | compartment | EC | gene rule | PMID
Histidase r | L-Histidine → Ammonium + Urocanate | cytosol | 4.3.1.3 | WP_036124066.1 | -
Urocanase | H2O + Urocanate → 4-Imidazolone-5-propanoate | cytosol | 4.2.1.49 | WP_036118748.1 | -
Imidazolonepropionase | H2O + 4-Imidazolone-5-propanoate → H+ + N-Formimidoyl-L-glutamate | cytosol | 3.5.2.7 | WP_036123915.1 | -
Formimidoylglutamase | H+ + H2O + N-Formimidoyl-L-glutamate → L-Glutamate + Formamide | cytosol | 3.5.3.8 | WP_036118826.1 | -
Phosphoribosylpyrophosphate synthetase | ATP + Alpha-D-Ribose 5-phosphate ⇌ AMP + H+ + 5-Phospho-alpha-D-ribose 1-diphosphate | cytosol | 2.7.6.1 | WP_036119296.1 | -

Genes: WP_036118826.1, WP_036124066.1, WP_036123915.1, WP_036119296.1, WP_036118748.1

Subsystem: Histidine metabolism